Organism: Glycine max
Source: MapMan bin assignment (PLAZA 5.0)

Genes assigned to this bin (19):
LOC100775273, LOC100775767, LOC100781390, LOC100785874, LOC100786778, LOC100788774, LOC100795156, LOC100795277, LOC100797758, LOC100798308, LOC100798842, LOC100802007, LOC100806230, LOC100807697, LOC100808283, LOC100811438, LOC100814349, LOC100814538, LOC100814863

MapMan bin: Protein modification > phosphorylation > protein serine/threonine phosphatase superfamily > PPP Fe-Zn-dependent phosphatase families > PP2A-class  phosphatase complexes > regulatory component B1
Identifier: 18.4.25.1.2.3
Parent bin: Protein modification > phosphorylation > protein serine/threonine phosphatase superfamily > PPP Fe-Zn-dependent phosphatase families > PP2A-class  phosphatase complexes
